Galactose metabolism in Adlercreutzia mucosicola

Class: Carbohydrate metabolism. Proteins placed by automatic annotation (unreviewed entries).

Member: UDP-glucose 4-epimerase (EC 5.1.3.2). Genes: galE (GKZ27_01450, A0A6N8JJS3)
  UDP-alpha-D-glucose = UDP-alpha-D-galactose [RHEA:22168]
